Organism: Streptomyces triticirhizae. Proteins placed by automatic annotation (unreviewed entries).

Sub-pathway: L-glutamate 5-semialdehyde from L-glutamate
Step 1 of 2: glutamate 5-kinase (EC 2.7.2.11). Genes: proB (EBN88_29040, A0A3M2KPQ4)
  L-glutamate + ATP = L-glutamyl 5-phosphate + ADP [RHEA:14877]
Step 2 of 2: glutamate-5-semialdehyde dehydrogenase (EC 1.2.1.41). Genes: EBN88_22695 (A0A3M2LEX5), proA (EBN88_12490, A0A3M2LT34)
  L-glutamate 5-semialdehyde + phosphate + NADP(+) = L-glutamyl 5-phosphate + NADPH + H(+) [RHEA:19541]

Sub-pathway: L-proline from L-glutamate 5-semialdehyde
Step 1 of 1: pyrroline-5-carboxylate reductase (EC 1.5.1.2). Genes: proC (EBN88_27105, A0A3M2L2E1)
  L-proline + NAD(+) = (S)-1-pyrroline-5-carboxylate + NADH + 2 H(+) [RHEA:14105]
  L-proline + NADP(+) = (S)-1-pyrroline-5-carboxylate + NADPH + 2 H(+) [RHEA:14109]

Not placed at a step:
Other members. Genes: rocD (EBN88_24200, A0A3M2LGD3)

Pathway: L-proline biosynthesis (amino-acid biosynthesis) in Streptomyces triticirhizae.
